Fatty acid beta-oxidation in Agromyces badenianii

Class: Lipid metabolism. Proteins placed by automatic annotation (unreviewed entries).

Member: 3-hydroxyacyl-CoA dehydrogenase (EC 1.1.1.35). Genes: DCE93_08395 (A0A2S0WWI3)
  a (3S)-3-hydroxyacyl-CoA + NAD(+) = a 3-oxoacyl-CoA + NADH + H(+) [RHEA:22432]
